Lipid metabolism > fatty acid biosynthesis > plastidial fatty acid synthase (ptFAS) system > ketoacyl-ACP reductase (KAR)
Micromonas commoda, MapMan bin assignment (PLAZA 5.0)

Identifier: 5.1.4.4
Parent bin: Lipid metabolism > fatty acid biosynthesis > plastidial fatty acid synthase (ptFAS) system

Genes assigned to this bin (1):
- MCO01G697
